Protein homeostasis > proteolysis > metallopeptidase activities > aminopeptidase activities > M1-class neutral/aromatic-hydroxyl amino acid aminopeptidase
Citrus clementina, MapMan bin assignment (PLAZA 5.0)

Identifier: 19.4.5.6.5
Parent bin: Protein homeostasis > proteolysis > metallopeptidase activities > aminopeptidase activities

Genes assigned to this bin (4):
LOC18055754 LOC18048560 Ciclev10024930m.g LOC18044749
